One subsystem of Path2Models BMID000000141114, a genome-scale metabolic model of Cyanothece sp. (strain PCC 7424): 4 reactions and 8 genes.
The model assigns no subsystems; reactions are grouped by the KEGG pathway of their KEGG reaction, so a group may be only a fragment of its pathway. Arrows are two-way because the pipeline did not curate directions.

- D-xylulose 5-phosphate(2-) <-> D-ribulose 5-phosphate(2-) in the intracellular. D-Ribulose-5-phosphate 3-epimerase (EC 5.1.3.1), encoded by PCC7424_5270 or MetaCyc_GJP7_5327_MONOMER. KEGG R01529.
- H2O + UDP-D-glucose(2-) + 2 NAD(+) <-> 3 H(+) + 2 NADH(2-) + UDP-alpha-D-glucuronate(3-) in the intracellular. UDP-glucose:NAD+ 6-oxidoreductase (EC 1.1.1.22), encoded by PCC7424_1850 or MetaCyc_GJP7_1872_MONOMER. KEGG R00286.
- H2O + NADP(+) + 2,5-dioxopentanoate <-> 2 H(+) + 2-oxoglutarate + NADPH in the intracellular. 2,5-dioxopentanoate:NADP+ 5-oxidoreductase (EC 1.2.1.-, 1.2.1.26, 1.2.1.3), encoded by PCC7424_0165 or PCC7424_2213 or PCC7424_3759. KEGG R00264.
- H(+) + diphosphate(3-) + UDP-D-glucose(2-) <-> H(+) + UTP (3-) + alpha-D-glucose 1-phosphate(2-) in the intracellular. UTP:alpha-D-glucose-1-phosphate uridylyltransferase (EC 2.7.7.9), encoded by MetaCyc_GJP7_1506_MONOMER. KEGG R00289.

Genes: PCC7424_5270, MetaCyc_GJP7_5327_MONOMER, PCC7424_1850, MetaCyc_GJP7_1872_MONOMER, PCC7424_0165, PCC7424_2213, PCC7424_3759, MetaCyc_GJP7_1506_MONOMER

Subsystem: Pentose and glucuronate interconversions